Tyrosine metabolism in Bacillus marisflavi JCM 11544
Subsystem of EMBL GEMs Bacillus marisflavi JCM 11544, a genome-scale metabolic model of Bacillus marisflavi JCM 11544. It holds 5 reactions and 4 genes.
The model file names no subsystems; reactions are grouped by the subsystem or pathway that their identifiers have in BiGG, VMH, KEGG or MetaCyc, so a group may be only a fragment of its pathway.

- 3-(4-Hydroxyphenyl)pyruvate + O2 -> CO2 + Homogentisate in the cytosol. 4 Hydroxyphenylpyruvateoxygen oxidoreductase (EC 1.13.11.27), encoded by WP_053428817.1.
- O2 + Homogentisate -> H+ + 4 Maleylacetoacetate in the cytosol. Homogentisateoxygen 1 2 oxidoreductase  decyclizing (EC 1.13.11.5), encoded by WP_053428813.1.
- 4 Maleylacetoacetate -> 4 Fumarylacetoacetate in the cytosol. Maleylacetoacetate isomerase (EC 5.2.1.2), no gene assigned.
- H2O + 4 Fumarylacetoacetate -> Acetoacetate + Fumarate + H+ in the cytosol. Fumarylacetoacetase (EC 3.7.1.2), encoded by WP_053428814.1.
- 2-Hydroxyhepta-2-4-dienedioate <-> 2-Oxohept-3-ene-1,7-dioate in the cytosol. 2-hydroxyhepta-2,4-diene-1,7-dioate isomerase, encoded by WP_053427580.1.